Pathway: Fatty acid degradation - Bombus vancouverensis nearcticus
KEGG pathway bvan00071
Organism: Bombus vancouverensis nearcticus (Eukaryotes > Animals > Insects > Hymenoptera)
Genes are placed on KEGG's reference pathway by orthology. The organism may not use every step.
Class: Metabolism > Lipid metabolism

beta-Oxidation (module M00087, complete in this genome)
(1) Palmitoyl-CoA => trans-Hexadec-2-enoyl-CoA. Palmitoyl-CoA + FAD <=> trans-Hexadec-2-enoyl-CoA + FADH2 (R01279, EC 1.3.3.6, 1.3.8.7, 1.3.8.9). Catalysed by acyl-CoA oxidase: 117157372, 117157373, 117157374, 117161741; acyl-CoA dehydrogenase: Mcad (117153641); very long chain acyl-CoA dehydrogenase: Acadvl (117160011).
(2) trans-Hexadec-2-enoyl-CoA <=> (S)-3-Hydroxyhexadecanoyl-CoA. (S)-3-Hydroxyhexadecanoyl-CoA <=> trans-Hexadec-2-enoyl-CoA + H2O (R04738, EC 4.2.1.17). Catalysed by enoyl-CoA hydratase: Echs1 (117154398); enoyl-CoA hydratase / long-chain 3-hydroxyacyl-CoA dehydrogenase: Mtpalpha (117156743).
(3) (S)-3-Hydroxyhexadecanoyl-CoA <=> 3-Oxopalmitoyl-CoA. (S)-3-Hydroxyhexadecanoyl-CoA + NAD+ <=> 3-Oxopalmitoyl-CoA + NADH + H+ (R04737, EC 1.1.1.211). Catalysed by enoyl-CoA hydratase / long-chain 3-hydroxyacyl-CoA dehydrogenase: Mtpalpha.
(4) 3-Oxopalmitoyl-CoA <=> Tetradecanoyl-CoA + Acetyl-CoA. Tetradecanoyl-CoA + Acetyl-CoA <=> CoA + 3-Oxopalmitoyl-CoA (R03991, EC 2.3.1.16). Catalysed by acetyl-CoA acyltransferase 2: yip2 (117158495); acetyl-CoA acyltransferase: Mtpbeta (117166441).
(5) Tetradecanoyl-CoA => trans-Tetradec-2-enoyl-CoA. Tetradecanoyl-CoA + FAD <=> trans-Tetradec-2-enoyl-CoA + FADH2 (R03990, EC 1.3.3.6, 1.3.8.7, 1.3.8.9). Catalysed by acyl-CoA oxidase: 117157372, 117157373, 117157374, 117161741; acyl-CoA dehydrogenase: Mcad; very long chain acyl-CoA dehydrogenase: Acadvl.
(6) trans-Tetradec-2-enoyl-CoA <=> (S)-3-Hydroxytetradecanoyl-CoA. (S)-3-Hydroxytetradecanoyl-CoA <=> trans-Tetradec-2-enoyl-CoA + H2O (R04740, EC 4.2.1.17). Catalysed by enoyl-CoA hydratase: Echs1; enoyl-CoA hydratase / long-chain 3-hydroxyacyl-CoA dehydrogenase: Mtpalpha.
(7) (S)-3-Hydroxytetradecanoyl-CoA <=> 3-Oxotetradecanoyl-CoA. (S)-3-Hydroxytetradecanoyl-CoA + NAD+ <=> 3-Oxotetradecanoyl-CoA + NADH (R04739, EC 1.1.1.211). Catalysed by enoyl-CoA hydratase / long-chain 3-hydroxyacyl-CoA dehydrogenase: Mtpalpha.
(8) 3-Oxotetradecanoyl-CoA <=> Lauroyl-CoA + Acetyl-CoA. Lauroyl-CoA + Acetyl-CoA <=> CoA + 3-Oxotetradecanoyl-CoA (R03858, EC 2.3.1.16). Catalysed by acetyl-CoA acyltransferase 2: yip2; acetyl-CoA acyltransferase: Mtpbeta.
(9) Lauroyl-CoA => 2-trans-Dodecenoyl-CoA. Lauroyl-CoA + FAD <=> 2-trans-Dodecenoyl-CoA + FADH2 (R03857, EC 1.3.3.6, 1.3.8.7). Catalysed by acyl-CoA oxidase: 117157372, 117157373, 117157374, 117161741; acyl-CoA dehydrogenase: Mcad.
(10) 2-trans-Dodecenoyl-CoA <=> (S)-3-Hydroxydodecanoyl-CoA. (S)-3-Hydroxydodecanoyl-CoA <=> 2-trans-Dodecenoyl-CoA + H2O (R04170, EC 4.2.1.17). Catalysed by enoyl-CoA hydratase: Echs1; enoyl-CoA hydratase / long-chain 3-hydroxyacyl-CoA dehydrogenase: Mtpalpha.
(11) (S)-3-Hydroxydodecanoyl-CoA <=> 3-Oxododecanoyl-CoA. (S)-3-Hydroxydodecanoyl-CoA + NAD+ <=> 3-Oxododecanoyl-CoA + NADH + H+ (R04741, EC 1.1.1.211). Catalysed by enoyl-CoA hydratase / long-chain 3-hydroxyacyl-CoA dehydrogenase: Mtpalpha.
(12) 3-Oxododecanoyl-CoA <=> Decanoyl-CoA + Acetyl-CoA. Decanoyl-CoA + Acetyl-CoA <=> CoA + 3-Oxododecanoyl-CoA (R04742, EC 2.3.1.16). Catalysed by acetyl-CoA acyltransferase 2: yip2; acetyl-CoA acyltransferase: Mtpbeta.
(13) Decanoyl-CoA => trans-Dec-2-enoyl-CoA. Decanoyl-CoA + FAD <=> trans-Dec-2-enoyl-CoA + FADH2 (R04754, EC 1.3.3.6, 1.3.8.7). Catalysed by acyl-CoA oxidase: 117157372, 117157373, 117157374, 117161741; acyl-CoA dehydrogenase: Mcad.
(14) trans-Dec-2-enoyl-CoA <=> (S)-Hydroxydecanoyl-CoA. (S)-Hydroxydecanoyl-CoA <=> trans-Dec-2-enoyl-CoA + H2O (R04744, EC 4.2.1.17). Catalysed by enoyl-CoA hydratase: Echs1; enoyl-CoA hydratase / long-chain 3-hydroxyacyl-CoA dehydrogenase: Mtpalpha.
(15) (S)-Hydroxydecanoyl-CoA <=> 3-Oxodecanoyl-CoA. (S)-Hydroxydecanoyl-CoA + NAD+ <=> 3-Oxodecanoyl-CoA + NADH + H+ (R04743, EC 1.1.1.211). Catalysed by enoyl-CoA hydratase / long-chain 3-hydroxyacyl-CoA dehydrogenase: Mtpalpha.
(16) 3-Oxodecanoyl-CoA <=> Octanoyl-CoA + Acetyl-CoA. Octanoyl-CoA + Acetyl-CoA <=> CoA + 3-Oxodecanoyl-CoA (R03778, EC 2.3.1.16). Catalysed by acetyl-CoA acyltransferase 2: yip2; acetyl-CoA acyltransferase: Mtpbeta.
(17) Octanoyl-CoA => trans-Oct-2-enoyl-CoA. Octanoyl-CoA + FAD <=> trans-Oct-2-enoyl-CoA + FADH2 (R03777, EC 1.3.3.6, 1.3.8.7). Catalysed by acyl-CoA oxidase: 117157372, 117157373, 117157374, 117161741; acyl-CoA dehydrogenase: Mcad.
(18) trans-Oct-2-enoyl-CoA <=> (S)-3-Hydroxyoctanoyl-CoA. (S)-3-Hydroxyoctanoyl-CoA <=> trans-Oct-2-enoyl-CoA + H2O (R04746, EC 4.2.1.17). Catalysed by enoyl-CoA hydratase: Echs1; enoyl-CoA hydratase / long-chain 3-hydroxyacyl-CoA dehydrogenase: Mtpalpha.
(19) (S)-3-Hydroxyoctanoyl-CoA <=> 3-Oxooctanoyl-CoA. (S)-3-Hydroxyoctanoyl-CoA + NAD+ <=> 3-Oxooctanoyl-CoA + NADH + H+ (R04745, EC 1.1.1.211). Catalysed by enoyl-CoA hydratase / long-chain 3-hydroxyacyl-CoA dehydrogenase: Mtpalpha.
(20) 3-Oxooctanoyl-CoA <=> Hexanoyl-CoA + Acetyl-CoA. Hexanoyl-CoA + Acetyl-CoA <=> CoA + 3-Oxooctanoyl-CoA (R04747, EC 2.3.1.16). Catalysed by acetyl-CoA acyltransferase 2: yip2; acetyl-CoA acyltransferase: Mtpbeta.
(21) Hexanoyl-CoA => trans-Hex-2-enoyl-CoA. Hexanoyl-CoA + FAD <=> trans-Hex-2-enoyl-CoA + FADH2 (R04751, EC 1.3.3.6, 1.3.8.1, 1.3.8.5, 1.3.8.7). Catalysed by acyl-CoA oxidase: 117157372, 117157373, 117157374, 117161741; butyryl-CoA dehydrogenase: Arc42 (117155711); acyl-CoA dehydrogenase: Mcad; short-chain 2-methylacyl-CoA dehydrogenase: 117166325.
(22) trans-Hex-2-enoyl-CoA <=> (S)-Hydroxyhexanoyl-CoA. (S)-Hydroxyhexanoyl-CoA <=> trans-Hex-2-enoyl-CoA + H2O (R04749, EC 4.2.1.17). Catalysed by enoyl-CoA hydratase: Echs1; enoyl-CoA hydratase / long-chain 3-hydroxyacyl-CoA dehydrogenase: Mtpalpha.
(23) (S)-Hydroxyhexanoyl-CoA <=> 3-Oxohexanoyl-CoA. (S)-Hydroxyhexanoyl-CoA + NAD+ <=> 3-Oxohexanoyl-CoA + NADH + H+ (R04748, EC 1.1.1.211). Catalysed by enoyl-CoA hydratase / long-chain 3-hydroxyacyl-CoA dehydrogenase: Mtpalpha.
(24) 3-Oxohexanoyl-CoA <=> Butanoyl-CoA + Acetyl-CoA. Acetyl-CoA + Butanoyl-CoA <=> CoA + 3-Oxohexanoyl-CoA (R01177, EC 2.3.1.16, 2.3.1.9). Catalysed by acetyl-CoA C-acetyltransferase: Acat1 (117155215), Acat2 (117157598); acetyl-CoA acyltransferase 2: yip2; acetyl-CoA acyltransferase: Mtpbeta.
(25) Butanoyl-CoA => Crotonoyl-CoA. Butanoyl-CoA + FAD <=> FADH2 + Crotonoyl-CoA (R01175, EC 1.3.3.6, 1.3.8.1, 1.3.8.7). Catalysed by acyl-CoA oxidase: 117157372, 117157373, 117157374, 117161741; butyryl-CoA dehydrogenase: Arc42; acyl-CoA dehydrogenase: Mcad; short-chain 2-methylacyl-CoA dehydrogenase: 117166325.
(26) Crotonoyl-CoA <=> (S)-3-Hydroxybutanoyl-CoA. (S)-3-Hydroxybutanoyl-CoA <=> Crotonoyl-CoA + H2O (R03026, EC 4.2.1.17). Catalysed by enoyl-CoA hydratase: Echs1; enoyl-CoA hydratase / long-chain 3-hydroxyacyl-CoA dehydrogenase: Mtpalpha.
(27) (S)-3-Hydroxybutanoyl-CoA <=> Acetoacetyl-CoA. Reaction R01975. No gene is listed for this step.
(28) Acetoacetyl-CoA <=> Acetyl-CoA. 2 Acetyl-CoA <=> CoA + Acetoacetyl-CoA (R00238, EC 2.3.1.16, 2.3.1.9). Catalysed by acetyl-CoA C-acetyltransferase: Acat1, Acat2; acetyl-CoA acyltransferase 2: yip2; acetyl-CoA acyltransferase: Mtpbeta.

Further reactions
  Hexadecanoic acid <=> Palmitoyl-CoA. ATP + Hexadecanoic acid + CoA <=> AMP + Palmitoyl-CoA + Diphosphate (R01280, EC 6.2.1.3). Catalysed by long-chain-fatty-acid---CoA ligase: 117154834, Acsl (117163790); long-chain-fatty-acid---CoA ligase: bgm (117153979).
  L-Palmitoylcarnitine => Palmitoyl-CoA. Palmitoyl-CoA + L-Carnitine <=> CoA + L-Palmitoylcarnitine (R01923, EC 2.3.1.21). Catalysed by carnitine O-palmitoyltransferase 1, liver isoform: whd (117161271); carnitine O-palmitoyltransferase 2: CPT2 (117155266).
  Glutaryl-CoA => Crotonoyl-CoA. Glutaryl-CoA + FAD <=> FADH2 + Crotonoyl-CoA + CO2 (R02487, EC 1.3.8.6). Catalysed by glutaryl-CoA dehydrogenase: 117161428.
  cis,cis-3,6-Dodecadienoyl-CoA <=> trans,cis-Lauro-2,6-dienoyl-CoA (R04756, EC 5.3.3.8). Catalysed by Delta3-Delta2-enoyl-CoA isomerase: 117153347; Delta3-Delta2-enoyl-CoA isomerase: 117158510.
  Primary alcohol <=> Aldehyde. Primary alcohol + NAD+ <=> Aldehyde + NADH + H+ (R00623, EC 1.1.1.1). Catalysed by S-(hydroxymethyl)glutathione dehydrogenase / alcohol dehydrogenase: Fdh (117162752).
  Aldehyde <=> Fatty acid. Aldehyde + NAD+ + H2O <=> Fatty acid + NADH + H+ (R00631, EC 1.2.1.3). Catalysed by aldehyde dehydrogenase (NAD+): 117161329, Aldh (117161878); aldehyde dehydrogenase family 7 member A1: Aldh7A1 (117163584).

Modules complete in this genome
  beta-Oxidation, acyl-CoA synthesis (M00086)
  beta-Oxidation (M00087)
